Root structure development

Organism: Fraxinus excelsior (European ash)
Source: Plant Reactome R-FEX-9640032; GO: root development (GO:0048364)

Inferred computationally, by protein orthology, from the curated rice pathway; names of forms and residue numbers follow that pathway's proteins.

Part of: Vegetative structure development
Sub-pathways:
- Development of root hair
- Primary root development
- Crown root development
- Lateral root development
- Root elongation

Participating genes (sub-pathways included) (81): FRAEX38873_v2_000000030, FRAEX38873_v2_000001660, FRAEX38873_v2_000003360, FRAEX38873_v2_000006690, FRAEX38873_v2_000009090, FRAEX38873_v2_000029390, FRAEX38873_v2_000030060, FRAEX38873_v2_000035350, FRAEX38873_v2_000042920, FRAEX38873_v2_000054160, FRAEX38873_v2_000062200, FRAEX38873_v2_000069680, FRAEX38873_v2_000069910, FRAEX38873_v2_000072880, FRAEX38873_v2_000074170, FRAEX38873_v2_000078270, FRAEX38873_v2_000078460, FRAEX38873_v2_000086760, FRAEX38873_v2_000095560, FRAEX38873_v2_000114950, FRAEX38873_v2_000116120, FRAEX38873_v2_000118500, FRAEX38873_v2_000119260, FRAEX38873_v2_000119340, FRAEX38873_v2_000121820, FRAEX38873_v2_000122540, FRAEX38873_v2_000127970, FRAEX38873_v2_000133160, FRAEX38873_v2_000135080, FRAEX38873_v2_000138060, FRAEX38873_v2_000143530, FRAEX38873_v2_000151080, FRAEX38873_v2_000159800, FRAEX38873_v2_000165900, FRAEX38873_v2_000170080, FRAEX38873_v2_000176080, FRAEX38873_v2_000176250, FRAEX38873_v2_000178160, FRAEX38873_v2_000183250, FRAEX38873_v2_000186300, FRAEX38873_v2_000194210, FRAEX38873_v2_000198330, FRAEX38873_v2_000201530, FRAEX38873_v2_000210100, FRAEX38873_v2_000217000, FRAEX38873_v2_000217060, FRAEX38873_v2_000217810, FRAEX38873_v2_000218850, FRAEX38873_v2_000219810, FRAEX38873_v2_000220530, FRAEX38873_v2_000222440, FRAEX38873_v2_000228730, FRAEX38873_v2_000259280, FRAEX38873_v2_000260370, FRAEX38873_v2_000260380, FRAEX38873_v2_000263430, FRAEX38873_v2_000277170, FRAEX38873_v2_000278710, FRAEX38873_v2_000279290, FRAEX38873_v2_000281390, FRAEX38873_v2_000284380, FRAEX38873_v2_000285340, FRAEX38873_v2_000299520, FRAEX38873_v2_000316510, FRAEX38873_v2_000320170, FRAEX38873_v2_000328350, FRAEX38873_v2_000330970, FRAEX38873_v2_000331510, FRAEX38873_v2_000333380, FRAEX38873_v2_000334170, FRAEX38873_v2_000335830, FRAEX38873_v2_000340430, FRAEX38873_v2_000346420, FRAEX38873_v2_000348100, FRAEX38873_v2_000349410, FRAEX38873_v2_000359920, FRAEX38873_v2_000364790, FRAEX38873_v2_000375930, FRAEX38873_v2_000377860, FRAEX38873_v2_000385680, FRAEX38873_v2_000391670